Hopanoid biosynthesis in Neobacillus notoginsengisoli

Class: Secondary metabolite biosynthesis. Proteins placed by automatic annotation (unreviewed entries).

Other members. Genes: shc (D1B31_03955, A0A417YZE7)
